NAD(+) biosynthesis in Pseudomonas guineae

Class: Cofactor biosynthesis. Proteins placed by automatic annotation (unreviewed entries).

Sub-pathway: deamido-NAD(+) from nicotinate D-ribonucleotide
Step 1 of 1: nicotinate-nucleotide adenylyltransferase (EC 2.7.7.18). Genes: nadD (SAMN05216206_3016, A0A1I3LN68)
  nicotinate beta-D-ribonucleotide + ATP + H(+) = deamido-NAD(+) + diphosphate [RHEA:22860]

Sub-pathway: NAD(+) from deamido-NAD(+) (ammonia route)
Step 1 of 1: NAD(+) synthase (EC 6.3.1.5). Genes: nadE (SAMN05216206_2724, A0A1I3K5Q7)
  deamido-NAD(+) + NH4(+) + ATP = AMP + diphosphate + NAD(+) + H(+) [RHEA:21188]

Sub-pathway: iminoaspartate from L-aspartate (oxidase route)
Step 1 of 1: L-aspartate oxidase (EC 1.4.3.16). Genes: SAMN05216206_3835 (A0A1I3Q263)
  L-aspartate + O2 = iminosuccinate + H2O2 [RHEA:25876]

Sub-pathway: quinolinate from iminoaspartate
Step 1 of 1: quinolinate synthase (EC 2.5.1.72). Genes: nadA (SAMN05216206_0010, A0A1I3CD03)
  iminosuccinate + dihydroxyacetone phosphate = quinolinate + phosphate + 2 H2O + H(+) [RHEA:25888]

Not placed at a step:
Other members. Genes: SAMN05216206_0872 (A0A1I3E940)
